# Protein homeostasis > ubiquitin-proteasome system > membrane-associated protein degradation > ER-associated protein degradation (ERAD) > substrate processing > ubiquitin-binding adaptor (UFD3)

Organism: Secale cereale
Source: MapMan bin assignment (PLAZA 5.0)

Genes assigned to this bin (1):
- GWHGASIY008349

Identifier: 19.2.4.2.3.2
Parent bin: Protein homeostasis > ubiquitin-proteasome system > membrane-associated protein degradation > ER-associated protein degradation (ERAD) > substrate processing
